Menaquinone biosynthesis in Paramagnetospirillum caucaseum

Class: Quinol/quinone metabolism. Proteins placed by automatic annotation (unreviewed entries).

Sub-pathway: menaquinol from 1,4-dihydroxy-2-naphthoate
Step 1 of 2: 1,4-dihydroxy-2-naphthoate polyprenyltransferase (EC 2.5.1.74). Genes: menA (H261_05814, M2YD23)
  an all-trans-polyprenyl diphosphate + 1,4-dihydroxy-2-naphthoate + H(+) = a 2-demethylmenaquinol + CO2 + diphosphate [RHEA:26478]
Step 2 of 2: demethylmenaquinone methyltransferase (EC 2.1.1.163); 2-methoxy-6-polyprenyl-1,4-benzoquinol methylase (EC 2.1.1.201). Genes: ubiE (H261_07658, M2Z8J8), ubiE (H261_05819, M2ZU52)
  a 2-demethylmenaquinol + S-adenosyl-L-methionine = a menaquinol + S-adenosyl-L-homocysteine + H(+) [RHEA:42640]
  a 2-methoxy-6-(all-trans-polyprenyl)benzene-1,4-diol + S-adenosyl-L-methionine = a 5-methoxy-2-methyl-3-(all-trans-polyprenyl)benzene-1,4-diol + S-adenosyl-L-homocysteine + H(+) [RHEA:28286]

Not placed at a step:
Other members. Genes: H261_16700 (M3A8F9)
